A KEGG organism pathway
Organism: Megamonas hypermegale (Prokaryotes > Bacteria > other Bacillota > Megamonas)
The steps and any description are KEGG's general ones. This genome's genes are matched to them by orthology.

Reactions
1-Acyl-sn-glycerol 3-phosphate => Phosphatidate. Phosphatidate + CoA <=> 1-Acyl-sn-glycerol 3-phosphate + Acyl-CoA (R02241, EC 2.3.1.51). Catalysed by 1-acyl-sn-glycerol-3-phosphate acyltransferase: MHY_23800.
Acyl phosphate + sn-Glycerol 3-phosphate => 1-Acyl-sn-glycerol 3-phosphate. Acyl phosphate + sn-Glycerol 3-phosphate <=> 1-Acyl-sn-glycerol 3-phosphate + Orthophosphate (R12241, EC 2.3.1.275). Catalysed by acyl phosphate:glycerol-3-phosphate acyltransferase: MHY_23870.
1,2-Diacyl-sn-glycerol => 3-D-Glucosyl-1,2-diacylglycerol. UDP-glucose + 1,2-Diacyl-sn-glycerol <=> UDP + 3-D-Glucosyl-1,2-diacylglycerol (R02689, EC 2.4.1.315). Catalysed by processive 1,2-diacylglycerol beta-glucosyltransferase: MHY_22870.
3-D-Glucosyl-1,2-diacylglycerol => Diglucosyldiacylglycerol. 3-D-Glucosyl-1,2-diacylglycerol + UDP-glucose <=> Diglucosyldiacylglycerol + UDP (R04377, EC 2.4.1.315). Catalysed by processive 1,2-diacylglycerol beta-glucosyltransferase: MHY_22870.
Digalactosyl-diacylglycerol => 1,2-Diacyl-3-beta-D-galactosyl-sn-glycerol. Digalactosyl-diacylglycerol + H2O <=> 1,2-Diacyl-3-beta-D-galactosyl-sn-glycerol + D-Galactose (R04470, EC 3.2.1.22). Catalysed by alpha-galactosidase: MHY_17160, MHY_27260, MHY_28160.
Glycerol <=> Glycerone. Glycerol + NAD+ <=> Glycerone + NADH + H+ (R01034, EC 1.1.1.6). Catalysed by glycerol dehydrogenase: MHY_24600.
Glycerone => Glycerone phosphate. Phosphoenolpyruvate + Glycerone <=> Pyruvate + Glycerone phosphate (R01012, EC 2.7.1.121). Catalysed by phosphoenolpyruvate---glycerone phosphotransferase subunit DhaK: MHY_05710; phosphoenolpyruvate---glycerone phosphotransferase subunit DhaL: MHY_05720, MHY_21550; phosphoenolpyruvate---glycerone phosphotransferase subunit DhaM: MHY_04410.
D-Glycerate => 2-Phospho-D-glycerate. D-Glycerate + ATP <=> 2-Phospho-D-glycerate + ADP (R08572, EC 2.7.1.165). Catalysed by glycerate 2-kinase: MHY_28400.

Name of this pathway: Glycerolipid metabolism - Megamonas hypermegale
KEGG pathway mhg00561
Class: Metabolism > Lipid metabolism
